MapMan bin: Lipid metabolism > lipid degradation > sphingolipid degradation > ceramidase activities > alkaline ceramidase (TOD1)
Species: Vaccinium macrocarpon
Database: MapMan bin assignment (PLAZA 5.0)
Identifier: 5.7.5.2.3
Parent bin: Lipid metabolism > lipid degradation > sphingolipid degradation > ceramidase activities

Genes assigned to this bin (1):
- vmacro10946
